Organism: Colletotrichum gloeosporioides. Proteins placed by automatic annotation (unreviewed entries).

Sub-pathway: D-glucuronate from myo-inositol
Step 1 of 1: inositol oxygenase (EC 1.13.99.1). Genes: GCG54_00014095 (A0A8H4CU76)
  myo-inositol + O2 = D-glucuronate + H2O + H(+) [RHEA:23696]

Pathway: myo-inositol degradation into D-glucuronate (polyol metabolism) in Colletotrichum gloeosporioides.
